Valine, leucine and isoleucine degradation - Apilactobacillus kunkeei
KEGG pathway lku00280
Organism: Apilactobacillus kunkeei (Prokaryotes > Bacteria > Bacilli > Apilactobacillus)
Genes are placed on KEGG's reference pathway by orthology. The organism may not use every step.
Class: Metabolism > Amino acid metabolism

## Reactions
Acetyl-CoA <=> Acetoacetyl-CoA. 2 Acetyl-CoA <=> CoA + Acetoacetyl-CoA (R00238, EC 2.3.1.9). Catalysed by acetyl-CoA C-acetyltransferase: APS55_02395.
Acetyl-CoA + Acetoacetyl-CoA => (S)-3-Hydroxy-3-methylglutaryl-CoA. (S)-3-Hydroxy-3-methylglutaryl-CoA + CoA <=> Acetyl-CoA + H2O + Acetoacetyl-CoA (R01978, EC 2.3.3.10). Catalysed by hydroxymethylglutaryl-CoA synthase: APS55_05790.
(S)-3-Hydroxyisobutyrate <=> (S)-Methylmalonate semialdehyde. (S)-3-Hydroxyisobutyrate + NAD+ <=> (S)-Methylmalonate semialdehyde + NADH + H+ (R05066, EC 1.1.1.31). Catalysed by 3-hydroxyisobutyrate dehydrogenase: APS55_04535.
